# Glutathione metabolism - Streptomyces inhibens
KEGG pathway sine00480
Organism: Streptomyces inhibens (Prokaryotes > Bacteria > Actinomycetota > Streptomyces)
The steps and any description are KEGG's general ones. This genome's genes are matched to them by orthology.
Class: Metabolism > Metabolism of other amino acids

Reactions:
- L-Glutamate => gamma-L-Glutamyl-L-cysteine. ATP + L-Glutamate + L-Cysteine <=> ADP + Orthophosphate + gamma-L-Glutamyl-L-cysteine (R00894, EC 6.3.2.2). Catalysed by glutamate---cysteine ligase: egtA (KI385_37425).
- 5-Oxoproline => L-Glutamate. ATP + 5-Oxoproline + 2 H2O <=> ADP + Orthophosphate + L-Glutamate (R00251, EC 3.5.2.9). Catalysed by 5-oxoprolinase (ATP-hydrolysing): KI385_07570; 5-oxoprolinase (ATP-hydrolysing) subunit A: KI385_07555.
- Glutathione => Glutathione disulfide. Hydrogen peroxide + 2 Glutathione <=> Glutathione disulfide + 2 H2O (R00274, EC 1.11.1.9). Catalysed by glutathione peroxidase: KI385_06535.
- Glutathione => Cys-Gly + L-Glutamate. Glutathione + H2O <=> Cys-Gly + L-Glutamate (R00494, EC 3.4.19.13). Catalysed by gamma-glutamyltranspeptidase / glutathione hydrolase: ggt (KI385_35650), KI385_35725.
- Cys-Gly => Glycine + L-Cysteine. Cys-Gly + H2O <=> L-Cysteine + Glycine (R00899, EC 3.4.11.1, 3.4.11.2). Catalysed by leucyl aminopeptidase: KI385_13500; aminopeptidase N: pepN (KI385_12615), pepN (KI385_16520), pepN (KI385_16545).
- Glutathione + L-Amino acid => (5-L-Glutamyl)-L-amino acid + Cys-Gly. Glutathione + L-Amino acid <=> Cys-Gly + (5-L-Glutamyl)-L-amino acid (R01262, EC 2.3.2.2). Catalysed by gamma-glutamyltranspeptidase / glutathione hydrolase: ggt, KI385_35725.
- R-S-Glutathione => R-S-Cysteinylglycine + L-Glutamate. R-S-Glutathione + H2O <=> R-S-Cysteinylglycine + L-Glutamate (R03916, EC 2.3.2.2). Catalysed by gamma-glutamyltranspeptidase / glutathione hydrolase: ggt, KI385_35725.
- R-S-Cysteinylglycine => S-Substituted L-cysteine + Glycine. R-S-Cysteinylglycine + H2O <=> S-Substituted L-cysteine + Glycine (R04951, EC 3.4.11.1, 3.4.11.2). Catalysed by leucyl aminopeptidase: KI385_13500; aminopeptidase N: pepN.
- NADP+ => NADPH. Isocitrate + NADP+ <=> 2-Oxoglutarate + CO2 + NADPH + H+ (R00267, EC 1.1.1.42). Catalysed by isocitrate dehydrogenase: KI385_08885.
- NADP+ => NADPH. 6-Phospho-D-gluconate + NADP+ <=> D-Ribulose 5-phosphate + CO2 + NADPH + H+ (R01528, EC 1.1.1.44). Catalysed by 6-phosphogluconate dehydrogenase: gnd (KI385_23225).
- NADP+ => NADPH. beta-D-Glucose 6-phosphate + NADP+ <=> D-Glucono-1,5-lactone 6-phosphate + NADPH + H+ (R02736, EC 1.1.1.363, 1.1.1.49). Catalysed by glucose-6-phosphate 1-dehydrogenase: zwf (KI385_12195).
- Putrescine => Spermidine. S-Adenosylmethioninamine + Putrescine <=> 5'-Methylthioadenosine + Spermidine (R01920, EC 2.5.1.16). Catalysed by spermidine synthase: KI385_21910.
- Cadaverine => Aminopropylcadaverine. S-Adenosylmethioninamine + Cadaverine <=> 5'-Methylthioadenosine + Aminopropylcadaverine (R08359, EC 2.5.1.16). Catalysed by spermidine synthase: KI385_21910.
